Organism: Panicum virgatum
Source: SwitchgrassCyc enzyme list, placed on PMN pathways by enzyme name (computationally predicted pathway/genome database)

Reactions in order:
1. L-arginine + H+ => agmatine + CO2 (EC 4.1.1.19; location: periplasm (sensu Gram-negative Bacteria), cytosol)
   enzyme: arginine decarboxylase, biosynthetic, encoded by Pavir.4KG137139, Pavir.6NG175700, Pavir.9KG011200, Pavir.9KG013100, Pavir.9KG016420, Pavir.9KG012100, Pavir.6KG144512, Pavir.6KG144506, Pavir.4NG023800, Pavir.9NG008300
2. H2O + agmatine => ammonium + N-carbamoylputrescine (EC 3.5.3.12)
   enzyme: agmatine deaminase, encoded by Pavir.7KG197000, Pavir.7NG244900
3. 2 H+ + N-carbamoylputrescine + H2O => putrescine + CO2 + ammonium (EC 3.5.1.53)
   enzyme: N-carbamoylputrescine amidohydrolase, encoded by Pavir.1NG359176, Pavir.1KG319400
4. H2O + L-arginine => urea + L-ornithine (EC 3.5.3.1)
   enzyme: arginase, encoded by Pavir.7KG091362, Pavir.9KG184800, Pavir.7NG077656, Pavir.7NG333700
5. L-ornithine + H+ => putrescine + CO2 (EC 4.1.1.17)
   enzyme: ornithine decarboxylase, encoded by Pavir.2NG457000, Pavir.2KG390500
6. S-adenosyl-L-methionine + H+ => S-adenosyl 3-(methylsulfanyl)propylamine + CO2 (EC 4.1.1.50)
   enzyme: S-adenosylmethionine decarboxylase, encoded by Pavir.7KG226500, Pavir.2KG341300, Pavir.1NG343600, Pavir.3KG140800, Pavir.1KG378100, Pavir.7NG255000, Pavir.2NG336090
7. putrescine + S-adenosyl 3-(methylsulfanyl)propylamine => H+ + spermidine + S-methyl-5'-thioadenosine (EC 2.5.1.16)
   enzyme: spermidine synthase, encoded by Pavir.1NG144400, Pavir.2KG247600, Pavir.9KG547300, Pavir.1KG150100, Pavir.7NG121000, Pavir.2NG287100
8. spermidine + S-adenosyl 3-(methylsulfanyl)propylamine => H+ + spermine + S-methyl-5'-thioadenosine (EC 2.5.1.22)
   enzyme: spermine synthase, encoded by Pavir.4KG253100, Pavir.2KG348025, Pavir.1NG144400, Pavir.1KG150100, Pavir.7NG121000, Pavir.4NG173100, Pavir.2NG341700

Genes (37): Pavir.4KG137139, Pavir.6NG175700, Pavir.9KG011200, Pavir.9KG013100, Pavir.9KG016420, Pavir.9KG012100, Pavir.6KG144512, Pavir.6KG144506, Pavir.4NG023800, Pavir.9NG008300, Pavir.7KG197000, Pavir.7NG244900, Pavir.1NG359176, Pavir.1KG319400, Pavir.7KG091362, Pavir.9KG184800, Pavir.7NG077656, Pavir.7NG333700, Pavir.2NG457000, Pavir.2KG390500, Pavir.7KG226500, Pavir.2KG341300, Pavir.1NG343600, Pavir.3KG140800, Pavir.1KG378100, Pavir.7NG255000, Pavir.2NG336090, Pavir.1NG144400, Pavir.2KG247600, Pavir.9KG547300, Pavir.1KG150100, Pavir.7NG121000, Pavir.2NG287100, Pavir.4KG253100, Pavir.2KG348025, Pavir.4NG173100, Pavir.2NG341700

This is the pathway superpathway of polyamine biosynthesis II

Identifier: POLYAMINSYN3-PWY
Synonyms: polyamn
Pathway class: Amide, Amidine, Amine, and Polyamine Biosynthesis
Sub-pathways: spermidine biosynthesis I; putrescine biosynthesis III; putrescine biosynthesis II
Evidence in the reference record: computational

Summary (from the reference record of this pathway):
The polyamines (the most common of which are putrescine, spermidine, and spermine) are a group of positively charged organic polycations that are involved in many biological processes, including binding to nucleic acids, stabilizing membranes, and stimulating several enzymes [PMID 3157043, 4873311, 1409623, 2185470]. While it is clear that polyamines are essential for normal cell growth, we still do not fully understand their specific molecular functions in vivo [PMID 3157043]. putrescine and spermidine are found in all life forms, and spermine is found mostly in eukaryotes. In plants, the biosynthesis of polyamines proceeds through N-carbamoylputrescine. The enzyme involved in reaction from N-carbamoylputrescine to putrescine has recently been described [PMID 12435743].
